Gut microbiome atlas model msp_1501: One carbon pool by folate
Organism: unclassified Lachnospiraceae (metagenomic species pangenome msp_1501)
9 reactions.
The model file names no subsystems; reactions are grouped by the subsystem or pathway that their identifiers have in BiGG, VMH, KEGG or MetaCyc, so a group may be only a fragment of its pathway.

1. 5,10-methylenetetrahydrofolate:NADP+ oxidoreductase (rxn00907), EC 1.5.1.5
   NADP + 5-10-Methylenetetrahydrofolate <-> NADPH + 5-10-Methenyltetrahydrofolate  (cytosol)

2. 5,10-Methenyltetrahydrofolate 5-hydrolase(decyclizing) (rxn01211), EC 3.5.4.9, 6.3.4.3
   H2O + 5-10-Methenyltetrahydrofolate <-> H+ + 10-Formyltetrahydrofolate  (cytosol)

3. 10-Formyltetrahydrofolate:L-methionyl-tRNA N-formyltransferase (rxn06538), EC 2.1.2.9
   10-Formyltetrahydrofolate + L-Methionyl-tRNA -> H+ + Tetrahydrofolate + N-Formylmethionyl-tRNA  (cytosol)

4. Formate:tetrahydrofolate ligase (ADP-forming) (rxn00690), EC 3.5.4.9, 6.3.4.3
   ATP + Formate + Tetrahydrofolate -> ADP + Phosphate + 10-Formyltetrahydrofolate  (cytosol)

5. 5,6,7,8-Tetrahydrofolate:NAD+ oxidoreductase (rxn14120), EC 1.5.1.3
   2 NAD + Tetrahydrofolate <-> 2 NADH + 2 H+ + Folate  (cytosol)

6. rxn03005, EC 2.1.2.2
   H2O + 5-10-Methenyltetrahydrofolate + GAR -> 2 H+ + Tetrahydrofolate + N-Formyl-GAR  (cytosol)

7. 5-methyltetrahydrofolate:NADP+ oxidoreductase (rxn00910), EC 1.5.1.20, 1.7.99.5
   NADPH + H+ + 5-10-Methylenetetrahydrofolate -> NADP + 5-Methyltetrahydrofolate  (cytosol)

8. 5-Formyltetrahydrofolate cyclo-ligase (ADP-forming) (rxn01653), EC 6.3.3.2
   ATP + 5-Formyltetrahydrofolate -> ADP + Phosphate + 5-10-Methenyltetrahydrofolate  (cytosol)

9. 5-methyltetrahydrofolate:NAD+ oxidoreductase (rxn04954), EC 1.5.1.20
   NADH + H+ + 5-10-Methylenetetrahydrofolate -> NAD + 5-Methyltetrahydrofolate  (cytosol)